Path2Models BMID000000142733: Lipoic acid metabolism
Organism: Thielavia heterothallica (strain ATCC 42464 / BCRC 31852 / DSM 1799)
4 reactions and 2 genes.
The model assigns no subsystems; reactions are grouped by the KEGG pathway of their KEGG reaction, so a group may be only a fragment of its pathway. Arrows are two-way because the pipeline did not curate directions.

- 2 5'-deoxyadenosine + 2 L-methionine zwitterion + a [lipoyl-carrier protein] N6-lipoyl-L-lysine ⇌ 2 S-adenosyl-L-methionine + Protein N6-(octanoyl)lysine + 2 a sulfur acceptor in the intracellular. protein N6-(octanoyl)lysine:sulfur sulfurtransferase (EC 2.8.1.8), encoded by MYCTH_2297436. KEGG R07767.
- apoprotein + octanoyl-[acyl-carrier protein] ⇌ Protein N6-(octanoyl)lysine + holo-[acyl-carrier protein] in the intracellular. octanoyl-[acp]:protein N6-octanoyltransferase (EC 2.3.1.181), encoded by MYCTH_2297331. KEGG R07766.
- holo-[acyl-carrier protein] + a [lipoyl-carrier protein] N6-lipoyl-L-lysine ⇌ Lipoyl-[acp] + apoprotein in the intracellular. lipoyl-[acp]:protein N6-lipoyltransferase (EC 2.3.1.181), encoded by MYCTH_2297331. KEGG R07769.
- 2 5'-deoxyadenosine + 2 L-methionine zwitterion + Lipoyl-[acp] ⇌ 2 S-adenosyl-L-methionine + 2 a sulfur acceptor + octanoyl-[acyl-carrier protein] in the intracellular. octanoyl-[acp]:sulfur sulfurtransferase (EC 2.8.1.8), encoded by MYCTH_2297436. KEGG R07768.

Genes: MYCTH_2297436, MYCTH_2297331